Organism: Punctularia strigosozonata HHB-11173 SS5. Proteins placed by automatic annotation (unreviewed entries).

Sub-pathway: 2-dehydro-3-deoxy-D-gluconate from pectin
Step 1 of 5: pectinesterase (EC 3.1.1.11). Genes: PUNSTDRAFT_139425 (R7S175)
  [(1->4)-alpha-D-galacturonosyl methyl ester](n) + n H2O = [(1->4)-alpha-D-galacturonosyl](n) + n methanol + n H(+) [RHEA:22380]

Not placed at a step:
Other members. Genes: PUNSTDRAFT_109369 (R7S2L7)

Pathway: pectin degradation (glycan metabolism) in Punctularia strigosozonata HHB-11173 SS5.
